Organism: Micromonas commoda
Source: MapMan bin assignment (PLAZA 5.0)

Genes assigned to this bin (1):
- MCO10G211

MapMan bin: RNA processing > RNA modification > N6-threonylcarbamoylation > KEOPS/EKC threonylcarbamoyl-AMP synthase complex > component CGI121
Identifier: 16.5.2.2.3
Parent bin: RNA processing > RNA modification > N6-threonylcarbamoylation > KEOPS/EKC threonylcarbamoyl-AMP synthase complex
